A KEGG organism pathway
Organism: Brucella inopinata (Prokaryotes > Bacteria > Alphaproteobacteria > Brucella)
Genes are placed on KEGG's reference pathway by orthology. The organism may not use every step.

[Reaction sequence 1]
(1) L-Glutamate => gamma-L-Glutamyl-L-cysteine. ATP + L-Glutamate + L-Cysteine <=> ADP + Orthophosphate + gamma-L-Glutamyl-L-cysteine (R00894, EC 6.3.2.2). Catalysed by glutamate---cysteine ligase: BR141012304_20569.
(2) gamma-L-Glutamyl-L-cysteine => Glutathione. ATP + gamma-L-Glutamyl-L-cysteine + Glycine <=> ADP + Orthophosphate + Glutathione (R00497, EC 6.3.2.3). Catalysed by glutathione synthase: gshb (BR141012304_10610).

[Further reactions]
- 5-Oxoproline => L-Glutamate. ATP + 5-Oxoproline + 2 H2O <=> ADP + Orthophosphate + L-Glutamate (R00251, EC 3.5.2.9). Catalysed by 5-oxoprolinase (ATP-hydrolysing): BR141012304_20343.
- NADPH + Glutathione disulfide => NADP+ + Glutathione. 2 Glutathione + NADP+ <=> Glutathione disulfide + NADPH + H+ (R00115, EC 1.8.1.7). Catalysed by glutathione reductase (NADPH): BR141012304_11617.
- Cys-Gly => Glycine + L-Cysteine. Cys-Gly + H2O <=> L-Cysteine + Glycine (R00899, EC 3.4.11.1, 3.4.11.2). Catalysed by leucyl aminopeptidase: BR141012304_10563, BR141012304_11958; aminopeptidase N: pepN (BR141012304_12023).
- RX + Glutathione => R-S-Glutathione. RX + Glutathione <=> Halide + R-S-Glutathione (R03522, EC 2.5.1.18). Catalysed by glutathione S-transferase: BR141012304_11212, BR141012304_11568, BR141012304_11945, BR141012304_20783, BR141012304_20820.
- R-S-Cysteinylglycine => S-Substituted L-cysteine + Glycine. R-S-Cysteinylglycine + H2O <=> S-Substituted L-cysteine + Glycine (R04951, EC 3.4.11.1, 3.4.11.2). Catalysed by leucyl aminopeptidase: BR141012304_10563, BR141012304_11958; aminopeptidase N: pepN.
- Glutathione <=> Cys-Gly + 5-Oxoproline (R11861, EC 4.3.2.7). Catalysed by glutathione-specific gamma-glutamylcyclotransferase: BR141012304_10727.
- Glutathione => Glutathione disulfide. 2 Glutathione + ROOH <=> Glutathione disulfide + H2O + ROH (R12578, EC 1.11.1.27). Catalysed by glutaredoxin/glutathione-dependent peroxiredoxin: BR141012304_10085.
- NADP+ => NADPH. Isocitrate + NADP+ <=> 2-Oxoglutarate + CO2 + NADPH + H+ (R00267, EC 1.1.1.42). Catalysed by isocitrate dehydrogenase: BR141012304_11493.
- NADP+ => NADPH. 6-Phospho-D-gluconate + NADP+ <=> D-Ribulose 5-phosphate + CO2 + NADPH + H+ (R01528, EC 1.1.1.44). Catalysed by 6-phosphogluconate dehydrogenase: BR141012304_21148.
- NADP+ => NADPH. beta-D-Glucose 6-phosphate + NADP+ <=> D-Glucono-1,5-lactone 6-phosphate + NADPH + H+ (R02736, EC 1.1.1.363, 1.1.1.49). Catalysed by glucose-6-phosphate 1-dehydrogenase: zwf (BR141012304_20583).
- L-Ornithine => Putrescine. L-Ornithine <=> Putrescine + CO2 (R00670, EC 4.1.1.17). Catalysed by ornithine decarboxylase: BR141012304_21138.

[Compounds on the reference map, across all species]
NADPH; NADP+; Acetyl-CoA; L-Glutamate; Glycine; Glutathione; Ascorbate; L-Ornithine; L-Cysteine; Glutathione disulfide; Putrescine; L-Amino acid; Spermidine; gamma-L-Glutamyl-L-cysteine; Spermine; RX; Cys-Gly; Cadaverine; 5-Oxoproline; Trypanothione; R-S-Glutathione; Trypanothione disulfide; Bis-gamma-glutamylcystine; (5-L-Glutamyl)-L-amino acid; Dehydroascorbate; S-Substituted L-cysteine; S-Substituted N-acetyl-L-cysteine; R-S-Cysteinylglycine; Glutathionylspermidine; Glutathionylspermine; Bis(glutathionyl)spermine; Bis(glutathionyl)spermine disulfide; Aminopropylcadaverine; Glutathionylaminopropylcadaverine; Homotrypanothione; Homotrypanothione disulfide; Tryparedoxin; Tryparedoxin disulfide

This pathway is Glutathione metabolism - Brucella inopinata.
KEGG pathway bio00480
Class: Metabolism > Metabolism of other amino acids

[Modules complete in this genome]
- Glutathione biosynthesis, glutamate => glutathione (M00118)

[Related pathways]
- Arginine biosynthesis; Alanine, aspartate and glutamate metabolism; Cysteine and methionine metabolism; Taurine and hypotaurine metabolism; Cyanoamino acid metabolism
